A KEGG organism pathway
Organism: Bacillus paranthracis (Prokaryotes > Bacteria > Bacilli > Bacillus)
Derived from the reference map by orthology, which does not show that the pathway is active here.
Only part of this genome's gene assignments is listed here.

## Interactions and regulation (reference wiring, genes placed by orthology)
  Key: -> activation, -| inhibition, => induced expression, =| repressed expression, --- binding, -+- dissociation, ..> indirect effect, -/- lost interaction, ... state change.
  Orthophosphate is linked to phoR (relation type not given)
  phoR -> phoP (phosphorylation)
  phoP => NLJ82_14070 [ALP]
  Potassium cation -> kdpDN
  NLJ82_07470 [liaR] => NLJ82_07470 [liaR]
  walK -> walR (phosphorylation)
  resD => ctaA
  NLJ82_14930 [salK] -> NLJ82_14935 [salR] (phosphorylation)
  the complex of NLJ82_05265 [cheA]/NLJ82_08420 [cheA] + NLJ82_03020 [mcp] -> NLJ82_08415 [cheY] (phosphorylation)
  NLJ82_08440 [cheR] -> NLJ82_03020 [mcp] (methylation)

## Genes
  NLJ82_03130: NAD-dependent malic enzyme [K00027; EC 1.1.1.38]
  malS (NLJ82_09020): oxaloacetate-decarboxylating malate dehydrogenase [K00027; EC 1.1.1.38]
  NLJ82_22515: NAD-dependent malic enzyme [K00027; EC 1.1.1.38]
  NLJ82_10465: nitrate reductase / nitrite oxidoreductase, alpha subunit [K00370; EC 1.7.5.1, 1.7.99.-]
  narH (NLJ82_10470): nitrate reductase subunit beta [K00371; EC 1.7.5.1, 1.7.99.-]
  narI (NLJ82_10480): respiratory nitrate reductase subunit gamma [K00374; EC 1.7.5.1, 1.7.99.-]
  cydA (NLJ82_09590): cytochrome bd ubiquinol oxidase subunit I [K00425; EC 7.1.1.7]
  cydA (NLJ82_23540): cytochrome bd ubiquinol oxidase subunit I [K00425; EC 7.1.1.7]
  cydA (NLJ82_25720): cytochrome bd ubiquinol oxidase subunit I [K00425; EC 7.1.1.7]
  NLJ82_25725: cytochrome d ubiquinol oxidase subunit II [K00426; EC 7.1.1.7]
  NLJ82_08440: protein-glutamate O-methyltransferase CheR [K00575; EC 2.1.1.80]
  NLJ82_17165: acetyl-CoA C-acetyltransferase [K00626; EC 2.3.1.9]
  NLJ82_19550: acetyl-CoA C-acetyltransferase [K00626; EC 2.3.1.9]
  NLJ82_26365: acetyl-CoA C-acetyltransferase [K00626; EC 2.3.1.9]
  atoD (NLJ82_11075): acetate CoA/acetoacetate CoA-transferase alpha subunit [K01034; EC 2.8.3.8, 2.8.3.9]
  NLJ82_14070: alkaline phosphatase [K01077; EC 3.1.3.1]
  glsA (NLJ82_02650): glutaminase [K01425; EC 3.5.1.2]
  glsA (NLJ82_14745): glutaminase [K01425; EC 3.5.1.2]
  kdpA (NLJ82_04040): potassium-transporting ATPase potassium-binding subunit [K01546]
  kdpB (NLJ82_04045): potassium-transporting ATPase ATP-binding subunit [K01547; EC 7.2.2.6]
  kdpC (NLJ82_04050): potassium-transporting ATPase KdpC subunit [K01548]
  wecB (NLJ82_25575): UDP-N-acetylglucosamine 2-epimerase (non-hydrolysing) [K01791; EC 5.1.3.14]
  glnA (NLJ82_17855): type I glutamate--ammonia ligase [K01915; EC 6.3.1.2]
  ctaA (NLJ82_19140): heme a synthase [K02259; EC 1.17.99.9]
  dnaA (NLJ82_00005): chromosomal replication initiator protein [K02313]
  NLJ82_08560: flagellin [K02406]
  spo0F (NLJ82_26325): two-component system, response regulator, stage 0 sporulation protein F [K02490]
  rpoN (NLJ82_25215): RNA polymerase sigma-54 factor [K03092]
  NLJ82_03020: methyl-accepting chemotaxis protein [K03406]
  NLJ82_05265: ATP-binding protein [K03407; EC 2.7.13.3]
  NLJ82_08420: chemotaxis protein CheA [K03407; EC 2.7.13.3]
  NLJ82_08415: response regulator [K03413]
  dltD (NLJ82_07120): D-alanine transfer protein [K03740]
  dltD (NLJ82_13385): D-alanine transfer protein [K03740]
  lrgA (NLJ82_26825): holin-like protein [K05338]
  lrgB (NLJ82_26820): holin-like protein LrgB [K05339]
  phoR (NLJ82_22440): two-component system, OmpR family, phosphate regulon sensor histidine kinase PhoR [K07636; EC 2.7.13.3]
  kdpDN (NLJ82_04055): two-component system, OmpR family, sensor histidine kinase KdpD [K07646; EC 2.7.13.3]
  walK (NLJ82_26965): two-component system, OmpR family, sensor histidine kinase VicK [K07652; EC 2.7.13.3]
  phoP (NLJ82_22445): two-component system, OmpR family, alkaline phosphatase synthesis response regulator PhoP [K07658]
  walR (NLJ82_26970): two-component system, OmpR family, response regulator VicR [K07668]
  spo0A (NLJ82_20285): two-component system, response regulator, stage 0 sporulation protein A [K07699]
  lytS (NLJ82_26835): two-component system, LytTR family, sensor histidine kinase LytS [K07704; EC 2.7.13.3]
  NLJ82_14100: GHKL domain-containing protein [K07706; EC 2.7.13.3]
  resD (NLJ82_07650): two-component system, OmpR family, response regulator ResD [K07775]
  NLJ82_15275: ABC transporter ATP-binding protein [K09814; EC 7.6.2.-]
  NLJ82_07470: response regulator transcription factor [K11618]
  liaF (NLJ82_07460): lia operon protein LiaF [K11622]
  dltC (NLJ82_07125): D-alanine--poly(phosphoribitol) ligase subunit 2 [K14188; EC 6.1.1.13]
  mprF (NLJ82_07595): phosphatidylglycerol lysyltransferase [K14205; EC 2.3.2.3]
  NLJ82_14930: two-component system, NarL family, secretion system sensor histidine kinase SalK [K14988]
  NLJ82_14935: two-component system, NarL family, secretion system response regulator SalR [K14989]
  NLJ82_24730: response regulator transcription factor [K18344]

The pathway described above: Two-component system - Bacillus paranthracis
KEGG pathway bpan02020
Class: Environmental Information Processing > Signal transduction

Two-component signal transduction systems enable bacteria to sense, respond, and adapt to changes in their environment or in their intracellular state. Each two-component system consists of a sensor protein-histidine kinase (HK) and a response regulator (RR). In the prototypical two-component pathway, the sensor HK phosphorylates its own conserved His residue in response to a signal(s) in the environment. Subsequently, the phosphoryl group of HK is transferred onto a specific Asp residue on the RR. The activated RR can then effect changes in cellular physiology, often by regulating gene expression. Two-component pathways thus often enable cells to sense and respond to stimuli by inducing changes in transcription.
